ST3GAL6
Organism: Homo sapiens

Predicted complexes listed under this subunit:
SEMA4F, ST3GAL6 [hu.MAP3]
SEMA4F, ABCA2, ST3GAL6 [hu.MAP3]